Organism: Homo sapiens

Predicted complexes listed under this subunit:
1. PRDM15, ZKSCAN8, [this subunit], TOE1, UTP23 [hu.MAP]

Subunit: LTV1